# Pentose phosphate pathway - Mycoplasmopsis canis PG 14
KEGG pathway mck00030
Organism: Mycoplasmopsis canis PG 14 (Prokaryotes > Bacteria > Mycoplasmatota > Mycoplasmopsis)
Derived from the reference map by orthology, which does not show that the pathway is active here.
Class: Metabolism > Carbohydrate metabolism

Formaldehyde assimilation, ribulose monophosphate pathway (module M00345, partly present)
Step 1: D-Ribulose 5-phosphate + Formaldehyde <=> D-arabino-Hex-3-ulose 6-phosphate. Reaction R05338. No gene is listed for this step.
Step 2: D-arabino-Hex-3-ulose 6-phosphate <=> D-Fructose 6-phosphate. Reaction R05339. No gene is listed for this step.
Step 3: D-Fructose 6-phosphate => D-Fructose 1,6-bisphosphate. ATP + D-Fructose 6-phosphate <=> ADP + D-Fructose 1,6-bisphosphate (R00756, EC 2.7.1.11). Catalysed by 6-phosphofructokinase 1: AXW82_00325.
Step 4: D-Fructose 1,6-bisphosphate <=> D-Glyceraldehyde 3-phosphate. D-Fructose 1,6-bisphosphate <=> Glycerone phosphate + D-Glyceraldehyde 3-phosphate (R01068, EC 4.1.2.13). Catalysed by fructose-bisphosphate aldolase, class II: AXW82_01965.

Further reactions
- D-Ribulose 5-phosphate <=> D-Xylulose 5-phosphate (R01529, EC 5.1.3.1). Catalysed by ribulose-phosphate 3-epimerase: AXW82_02670.
- D-Ribulose 5-phosphate <=> D-Ribose 5-phosphate. D-Ribose 5-phosphate <=> D-Ribulose 5-phosphate (R01056, EC 5.3.1.6). Catalysed by ribose 5-phosphate isomerase B: AXW82_01425.
- D-Fructose 6-phosphate <=> alpha-D-Glucose 6-phosphate. alpha-D-Glucose 6-phosphate <=> D-Fructose 6-phosphate (R13199, EC 5.3.1.9). Catalysed by glucose-6-phosphate isomerase: AXW82_00755.
- alpha-D-Glucose 6-phosphate <=> beta-D-Glucose 6-phosphate (R02739, EC 5.3.1.9). Catalysed by glucose-6-phosphate isomerase: AXW82_00755.
- D-Ribose 5-phosphate <=> 5-Phospho-alpha-D-ribose 1-diphosphate. ATP + D-Ribose 5-phosphate <=> AMP + 5-Phospho-alpha-D-ribose 1-diphosphate (R01049, EC 2.7.6.1). Catalysed by ribose-phosphate pyrophosphokinase: AXW82_03065.
- D-Xylulose 5-phosphate => D-Glyceraldehyde 3-phosphate. D-Xylulose 5-phosphate + Orthophosphate <=> Acetyl phosphate + D-Glyceraldehyde 3-phosphate + H2O (R01621, EC 4.1.2.9). Catalysed by xylulose-5-phosphate/fructose-6-phosphate phosphoketolase: AXW82_03195.
- alpha-D-Glucose 6-phosphate <=> beta-D-Fructose 6-phosphate (R02740, EC 5.3.1.9). Catalysed by glucose-6-phosphate isomerase: AXW82_00755.
- alpha-D-Ribose 1-phosphate <=> D-Ribose 5-phosphate (R01057, EC 5.4.2.7). Catalysed by phosphopentomutase: AXW82_01935.
- 2-Deoxy-D-ribose 1-phosphate <=> 2-Deoxy-D-ribose 5-phosphate (R02749, EC 5.4.2.7). Catalysed by phosphopentomutase: AXW82_01935.
- 2-Deoxy-D-ribose 5-phosphate <=> D-Glyceraldehyde 3-phosphate. 2-Deoxy-D-ribose 5-phosphate <=> D-Glyceraldehyde 3-phosphate + Acetaldehyde (R01066, EC 4.1.2.4). Catalysed by deoxyribose-phosphate aldolase: AXW82_01640.

Modules complete in this genome
- PRPP biosynthesis, ribose-5P => PRPP (M00005)
